Transport, extracellular in Neptuniibacter marinus ATR 1 1
Subsystem of EMBL GEMs Neptuniibacter marinus ATR 1 1, a genome-scale metabolic model of Neptuniibacter marinus ATR 1 1. It holds 16 reactions and 13 genes.
The model file names no subsystems; reactions are grouped by the subsystem or pathway that their identifiers have in BiGG, VMH, KEGG or MetaCyc, so a group may be only a fragment of its pathway.

1. Acetaldehyde reversible transport
   Acetaldehyde [extracellular space] ⇌ Acetaldehyde [cytosol]
   Genes: none (spontaneous)

2. Alanine-Sodium symporter
   L-Alanine [extracellular space] + Sodium [extracellular space] → L-Alanine [cytosol] + Sodium [cytosol]
   Genes: WP_067861787.1

3. Benzoate transport (diffusion)
   Benzoate [extracellular space] ⇌ Benzoate [cytosol]
   Genes: none (spontaneous)

4. CO2 transporter via diffusion
   CO2 [extracellular space] ⇌ CO2 [cytosol]
   Genes: none (spontaneous)

5. H2O transport via diffusion
   H2O [extracellular space] ⇌ H2O [cytosol]
   Genes: none (spontaneous)

6. H2St
   Hydrogen sulfide [extracellular space] ⇌ Hydrogen sulfide [cytosol]
   Genes: none (spontaneous)

7. Potassium reversible transport  via proton symport
   H+ [extracellular space] + Potassium [extracellular space] → H+ [cytosol] + Potassium [cytosol]
   Genes: WP_067868333.1 or WP_067868590.1 or WP_067869290.1

8. Lactose transport via proton symport
   H+ [extracellular space] + Lactose [extracellular space] ⇌ H+ [cytosol] + Lactose [cytosol]

9. Sodium proton antiporter  HNA is 11
   Sodium [cytosol] + H+ [extracellular space] → H+ [cytosol] + Sodium [extracellular space]
   Genes: WP_067866164.1 or WP_067868864.1

10. Sodium proton antiporter (H:NA is 1.5)
   2 Sodium [cytosol] + 3 H+ [extracellular space] → 3 H+ [cytosol] + 2 Sodium [extracellular space]
   Genes: WP_067865494.1

11. Ammonia reversible transport
   Ammonium [extracellular space] ⇌ Ammonium [cytosol]
   Genes: WP_067866910.1 or WP_067869803.1 (can also be spontaneous)

12. O2 transport  diffusion
   O2 [extracellular space] ⇌ O2 [cytosol]
   Genes: none (spontaneous)

13. Phosphate reversible transport via symport
   H+ [extracellular space] + Phosphate [extracellular space] ⇌ H+ [cytosol] + Phosphate [cytosol]
   Genes: WP_067867565.1 or WP_067868382.1

14. L proline reversible transport via proton symport
   H+ [extracellular space] + L-Proline [extracellular space] ⇌ H+ [cytosol] + L-Proline [cytosol]
   Genes: WP_067864245.1 or WP_067867273.1

15. Na+/Proline-L symporter
   Sodium [extracellular space] + L-Proline [extracellular space] → Sodium [cytosol] + L-Proline [cytosol]
   Genes: WP_067867273.1

16. Pyridoxine transport via diffusion
   Pyridoxine [extracellular space] ⇌ Pyridoxine [cytosol]

Genes: WP_067861787.1, WP_067868333.1, WP_067868590.1, WP_067869290.1, WP_067866164.1, WP_067868864.1, WP_067865494.1, WP_067866910.1, WP_067869803.1, WP_067867565.1, WP_067868382.1, WP_067864245.1, WP_067867273.1